# Pinene, camphor and geraniol degradation - Corynebacterium riegelii
KEGG pathway crie00907
Organism: Corynebacterium riegelii (Prokaryotes > Bacteria > Actinomycetota > Corynebacterium)
Genes are placed on KEGG's reference pathway by orthology. The organism may not use every step.
Only part of this genome's gene assignments is listed here.
Class: Metabolism > Metabolism of terpenoids and polyketides

## Reactions
* (2E)-5-Methylhexa-2,4-dienoyl-CoA => 3-Hydroxy-5-methylhex-4-enoyl-CoA. (2E)-5-Methylhexa-2,4-dienoyl-CoA + H2O <=> 3-Hydroxy-5-methylhex-4-enoyl-CoA (R08093, EC 4.2.1.17). Catalysed by enoyl-CoA hydratase: AK829_03520.
* cis-2-Methyl-5-isopropylhexa-2,5-dienoyl-CoA => 3-Hydroxy-2,6-dimethyl-5-methylene-heptanoyl-CoA. cis-2-Methyl-5-isopropylhexa-2,5-dienoyl-CoA + H2O <=> 3-Hydroxy-2,6-dimethyl-5-methylene-heptanoyl-CoA (R06411, EC 4.2.1.17). Catalysed by enoyl-CoA hydratase: AK829_03520.
* trans-2-Methyl-5-isopropylhexa-2,5-dienoyl-CoA => 3-Hydroxy-2,6-dimethyl-5-methylene-heptanoyl-CoA. trans-2-Methyl-5-isopropylhexa-2,5-dienoyl-CoA + H2O <=> 3-Hydroxy-2,6-dimethyl-5-methylene-heptanoyl-CoA (R06412, EC 4.2.1.17). Catalysed by enoyl-CoA hydratase: AK829_03520.
